Reactions with no subsystem in Thiocystis violascens DSM 198
Subsystem of EMBL GEMs Thiocystis violascens DSM 198, a genome-scale metabolic model of Thiocystis violascens DSM 198. It holds 9 reactions and 11 genes.

- Arsenate + Reduced thioredoxin → Arsenite + H2O + Oxidized thioredoxin in the cytosol. Arsenate reductase (thioredoxin) (EC 1.20.4.4), encoded by WP_014778103.1.
- O-Acetyl-L-serine + Thiosulfate → Acetate + S-Sulfo-L-cysteine in the cytosol. CYSS2 (EC 2.5.1.47), encoded by WP_014777709.1.
- H+ + NADPH + Flavodoxin (oxidized) - obsolete → NADP+ + Flavodoxin (reduced) - obsolete in the cytosol. Flavodoxin reductase (NADPH) (EC 1.19.1.1, 1.19.1.), encoded by (WP_014777417.1 and WP_014777937.1) or (WP_014777417.1 and WP_052314926.1).
- Glutaredoxin (oxidized) + 2 Reduced glutathione → Glutaredoxin (reduced) + Oxidized glutathione in the cytosol. Glutaredoxin reductase (EC 1.8.4.2), encoded by WP_014777274.1 or WP_014778294.1.
- Oxidized glutathione + 2 H2O ⇌ 2 Reduced glutathione + Hydrogen peroxide in the extracellular space. Glutathione peroxidase, encoded by WP_014777416.1.
- 3-Phospho-D-glycerate ⇌ D-Glycerate 2-phosphate in the cytosol. Phosphoglycerate mutase (EC 5.4.2.12), encoded by WP_014780516.1.
- 0.000215957 10-Formyltetrahydrofolate + 0.497466 L-Alanine + 0.000215957 S-Adenosyl-L-methionine + 0.286451 L-Arginine + 0.233442 L-Asparagine + 0.233442 L-Aspartate + 52.4155 ATP + 0.00504062 Calcium + 0.00504062 Chloride + 0.000557809 CoA + 9.68419e-05 Co2+ + 0.129292 CTP + 0.000686609 Cu2+ + 0.0886878 L-Cysteine + 0.0253397 DATP + 0.0261638 DCTP + 0.0261638 DGTP + 0.0253397 DTTP + 0.000215957 FAD + 0.00650293 Fe2+ + 0.00756142 Fe3+ + 0.254849 L-Glutamine + 0.254849 L-Glutamate + 0.59329 Glycine + 0.208303 GTP + 47.0666 H2O + 0.0917461 L-Histidine + 0.281354 L-Isoleucine + 0.189029 Potassium + 0.436303 L-Leucine + 0.332324 L-Lysine + 0.148832 L-Methionine + 0.00840103 Magnesium + 0.000215957 5,10-Methylenetetrahydrofolate + 0.000669178 Mn2+ + 9.68419e-05 Menaquinol 8 + 0.00177318 NAD+ + 0.000432883 NADP+ + 0.179414 L-Phenylalanine + 0.214074 L-Proline + 0.000215957 Pyridoxal 5'-phosphate + 0.000215957 Riboflavin + 0.208977 L-Serine + 0.004201 Sulfate + 0.000215957 5,6,7,8-Tetrahydrofolate + 0.000215957 Thiamine diphosphate + 0.245675 L-Threonine + 0.0550478 L-Tryptophan + 0.133541 L-Tyrosine + 0.0968419 Undecaprenyl-diphospho-N-acetylmuramoyl-(N-acetylglucosamine)-L-ala-D-glu-meso-2,6-diaminopimeloyl-D-ala-D-ala + 0.139553 UTP + 0.409798 L-Valine + 0.000330231 Zinc → 52.2462 ADP + 52.2462 H+ + 52.242 Phosphate + 0.749462 Diphosphate in the cytosol. Biomass reaction, no gene assigned.
- H+ + NADH + 2 NADP+ + Ferredoxin (reduced form 4:2) → NAD+ + 2 NADPH + Ferredoxin (oxidized form 4:2) in the cytosol. Ferredoxin : nadp reductase, encoded by WP_014777426.1.
- CoA + Pyruvate + Ferredoxin (oxidized form 4:2) ⇌ Acetyl-CoA + CO2 + H+ + Ferredoxin (reduced form 4:2) in the cytosol. Pyruvate synthase, encoded by WP_014779470.1.

Genes: WP_014778103.1, WP_014777709.1, WP_014777417.1, WP_014777937.1, WP_052314926.1, WP_014777426.1, WP_014777274.1, WP_014778294.1, WP_014777416.1, WP_014780516.1, WP_014779470.1